RNA processing > RNA 3'-end processing > mRNA polyadenylation > Cleavage and Polyadenylation Specificity Factor (CPSF) complex > component Pfs2/FY
Quercus lobata, MapMan bin assignment (PLAZA 5.0)

Identifier: 16.3.1.2.7
Parent bin: RNA processing > RNA 3'-end processing > mRNA polyadenylation > Cleavage and Polyadenylation Specificity Factor (CPSF) complex

Genes assigned to this bin (2):
- LOC115986878 (flowering time control protein FY-like)
- LOC115986969 (flowering time control protein FY-like)
